One subsystem of EMBL GEMs Psychromonas arctica DSM 14288, a genome-scale metabolic model of Psychromonas arctica DSM 14288: 6 reactions and 4 genes.
The model file names no subsystems; reactions are grouped by the subsystem or pathway that their identifiers have in BiGG, VMH, KEGG or MetaCyc, so a group may be only a fragment of its pathway.

1. Histidinol phosphate transaminase, EC 2.6.1.9
   L-Glutamate + 3-(Imidazol-4-yl)-2-oxopropyl phosphate -> 2-Oxoglutarate + H+ + L-Histidinol phosphate  (cytosol)
   Genes: WP_028869750.1

2. Ornithine carbamoyltransferase, EC 2.1.3.3
   Carbamoyl phosphate + L Ornithine <-> L-Citrulline + H+ + Phosphate  (cytosol)
   Genes: WP_028867768.1

3. L methionine R oxide reductase  trdrd
   Reduced thioredoxin + L methionine R oxide -> H2O + L-Methionine + Oxidized thioredoxin  (cytosol)
   Genes: WP_028868923.1

4. L methionine R oxide  H2O2
   Hydrogen peroxide + L-Methionine -> H2O + L methionine R oxide  (cytosol)
   Genes: WP_028868923.1

5. L methionine S oxide reductase  H2O2
   Hydrogen peroxide + L-Methionine -> H2O + L Methionine S oxide  (cytosol)
   Genes: WP_028869335.1

6. L methionine S oxide reductase  trdrd, EC 1.8.4.13, 1.8.4.14
   Reduced thioredoxin + L Methionine S oxide -> H2O + L-Methionine + Oxidized thioredoxin  (cytosol)
   Genes: WP_028869335.1

Subsystem: Amino acids and related molecules